Pyrimidine synthesis in Klebsiella oxytoca JKo3
Subsystem of AGORA2 Klebsiella oxytoca JKo3, a genome-scale metabolic model of Klebsiella oxytoca JKo3, version 2.01. It holds 23 reactions and 21 genes.
Reactions are grouped by the subsystem they have in other AGORA2 strains.

reaction | equation | compartment | EC | gene rule | PMID
CBPS: Carbamoyl-Phosphate Synthase (Glutamine-Hydrolysing) | 2 ATP + L-glutamine + Water + Bicarbonate → 2 ADP + Carbamoyl phosphate + L-glutamate + 2 proton + hydrogenphosphate | cytoplasm | 6.3.5.5 | Klebsiella_oxytoca_JKo3__.RAST.CDS.799 and Klebsiella_oxytoca_JKo3__.RAST.CDS.798 | -
ASPCT: aspartate carbamoyltransferase | L-aspartate + Carbamoyl phosphate → N-Carbamoyl-L-aspartate + proton + hydrogenphosphate | cytoplasm | 2.1.3.2 | Klebsiella_oxytoca_JKo3__.RAST.CDS.514 or Klebsiella_oxytoca_JKo3__.RAST.CDS.513 | -
DHORTS: Dihydroorotase | (S)-dihydroorotate + Water ⇌ N-Carbamoyl-L-aspartate + proton | cytoplasm | 3.5.2.3 | Klebsiella_oxytoca_JKo3__.RAST.CDS.2156 | -
CTPS2: CTP Synthase (Glutamine) | ATP + L-glutamine + Water + UTP → ADP + CTP + L-glutamate + 2 proton + hydrogenphosphate | cytoplasm | 6.3.4.2 | Klebsiella_oxytoca_JKo3__.RAST.CDS.4675 or Klebsiella_oxytoca_JKo3__.RAST.CDS.2248 or Klebsiella_oxytoca_JKo3__.RAST.CDS.2005 | -
DHORD2: dihydoorotic acid dehydrogenase (quinone8) | (S)-dihydroorotate + Ubiquinone-8 → Orotate + Ubiquinol-8 | cytoplasm | 1.3.5.2 | Klebsiella_oxytoca_JKo3__.RAST.CDS.1953 | -
OROTPT: Orotidine-5-phosphate pyrophosphate phosphoribosyltransferase | Orotate + 5-Phospho-alpha-D-ribose 1-diphosphate → Orotidine 5-phosphate + Diphosphate | cytoplasm | 2.4.2.10 | Klebsiella_oxytoca_JKo3__.RAST.CDS.5650 | -
OMPDC: Orotidine-5-Phosphate Decarboxylase | proton + Orotidine 5-phosphate → Carbon dioxide + UMP | cytoplasm | 4.1.1.23 | Klebsiella_oxytoca_JKo3__.RAST.CDS.2354 | -
DHORD5: dihydroorotic acid (menaquinone-8) | (S)-dihydroorotate + Menaquinone 8 → Menaquinol 8 + Orotate | cytoplasm | 1.3.5.2 | Klebsiella_oxytoca_JKo3__.RAST.CDS.1953 | -
URIK1: Uridine Kinase (ATP:Uridine) | ATP + Uridine → ADP + proton + UMP | cytoplasm | 2.7.1.213, 2.7.1.48 | Klebsiella_oxytoca_JKo3__.RAST.CDS.3895 | -
URIK10: cytidine kinase (dCTP:Cytidine) | Cytidine + dCTP → CMP + dCDP + proton | cytoplasm | 2.7.1.48 | Klebsiella_oxytoca_JKo3__.RAST.CDS.3895 | -
URIK11: cytidine kinase (dUTP:Cytidine) | Cytidine + dUTP → CMP + dUDP + proton | cytoplasm | 2.7.1.48 | Klebsiella_oxytoca_JKo3__.RAST.CDS.3895 | -
URIK12: cytidine kinase (dATP:Cytidine) | Cytidine + dATP → CMP + dADP + proton | cytoplasm | 2.7.1.48 | Klebsiella_oxytoca_JKo3__.RAST.CDS.3895 | -
URIK13: cytidine kinase (dGTP:Cytidine) | Cytidine + dGTP → CMP + dGDP + proton | cytoplasm | 2.7.1.48 | Klebsiella_oxytoca_JKo3__.RAST.CDS.3895 | -
URIK14: cytidine kinase (dTTP:Cytidine) | Cytidine + dTTP → CMP + dTDP + proton | cytoplasm | 2.7.1.48 | Klebsiella_oxytoca_JKo3__.RAST.CDS.3895 | -
URIK2: uridine kinase (GTP:Uridine) | GTP + Uridine → GDP + proton + UMP | cytoplasm | 2.7.1.48 | Klebsiella_oxytoca_JKo3__.RAST.CDS.3895 | -
URIK3: uridine kinase (ITP:Uridine) | ITP(3-) + Uridine → proton + IDP(3-) + UMP | cytoplasm | 2.7.1.48 | Klebsiella_oxytoca_JKo3__.RAST.CDS.3895 | -
URIK4: uridine kinase (UTP:Uridine) | Uridine + UTP → proton + UDP + UMP | cytoplasm | 2.7.1.48 | Klebsiella_oxytoca_JKo3__.RAST.CDS.3895 | -
URIK5: uridine kinase (dCTP:Uridine) | dCTP + Uridine → dCDP + proton + UMP | cytoplasm | 2.7.1.48 | Klebsiella_oxytoca_JKo3__.RAST.CDS.3895 | -
URIK6: uridine kinase (dUTP:Uridine) | dUTP + Uridine → dUDP + proton + UMP | cytoplasm | 2.7.1.48 | Klebsiella_oxytoca_JKo3__.RAST.CDS.3895 | -
URIK7: uridine kinase (dATP:Uridine) | dATP + Uridine → dADP + proton + UMP | cytoplasm | 2.7.1.48 | Klebsiella_oxytoca_JKo3__.RAST.CDS.3895 | -
URIK8: uridine kinase (dGTP:Uridine) | dGTP + Uridine → dGDP + proton + UMP | cytoplasm | 2.7.1.48 | Klebsiella_oxytoca_JKo3__.RAST.CDS.3895 | -
URIK9: uridine kinase (dTTP:Uridine) | dTTP + Uridine → dTDP + proton + UMP | cytoplasm | 2.7.1.48 | Klebsiella_oxytoca_JKo3__.RAST.CDS.3895 | -
YUMPS: yUMP synthetase | alpha-D-Ribose 5-phosphate + uracil ⇌ Water + Pseudouridine 5-phosphate | cytoplasm | 4.2.1.70 | (Klebsiella_oxytoca_JKo3__.RAST.CDS.5195 and Klebsiella_oxytoca_JKo3__.RAST.CDS.4249) or (Klebsiella_oxytoca_JKo3__.RAST.CDS.2220 and Klebsiella_oxytoca_JKo3__.RAST.CDS.2167 and (Klebsiella_oxytoca_JKo3__.RAST.CDS.3508 or Klebsiella_oxytoca_JKo3__.RAST.CDS.819) and Klebsiella_oxytoca_JKo3__.RAST.CDS.4053 and Klebsiella_oxytoca_JKo3__.RAST.CDS.4453 and Klebsiella_oxytoca_JKo3__.RAST.CDS.2337) | -

Genes: Klebsiella_oxytoca_JKo3__.RAST.CDS.514, Klebsiella_oxytoca_JKo3__.RAST.CDS.513, Klebsiella_oxytoca_JKo3__.RAST.CDS.799, Klebsiella_oxytoca_JKo3__.RAST.CDS.798, Klebsiella_oxytoca_JKo3__.RAST.CDS.4675, Klebsiella_oxytoca_JKo3__.RAST.CDS.2248, Klebsiella_oxytoca_JKo3__.RAST.CDS.2005, Klebsiella_oxytoca_JKo3__.RAST.CDS.1953, Klebsiella_oxytoca_JKo3__.RAST.CDS.2156, Klebsiella_oxytoca_JKo3__.RAST.CDS.2354, Klebsiella_oxytoca_JKo3__.RAST.CDS.5650, Klebsiella_oxytoca_JKo3__.RAST.CDS.3895, Klebsiella_oxytoca_JKo3__.RAST.CDS.5195, Klebsiella_oxytoca_JKo3__.RAST.CDS.4249, Klebsiella_oxytoca_JKo3__.RAST.CDS.2220, Klebsiella_oxytoca_JKo3__.RAST.CDS.2167, Klebsiella_oxytoca_JKo3__.RAST.CDS.3508, Klebsiella_oxytoca_JKo3__.RAST.CDS.819, Klebsiella_oxytoca_JKo3__.RAST.CDS.4053, Klebsiella_oxytoca_JKo3__.RAST.CDS.4453, Klebsiella_oxytoca_JKo3__.RAST.CDS.2337